Protein lipoylation via exogenous pathway in Intestinimonas butyriciproducens

Class: Protein modification. Proteins placed by automatic annotation (unreviewed entries).

Sub-pathway: protein N(6)-(lipoyl)lysine from lipoate
Step 1 of 2: lipoate--protein ligase (EC 6.3.1.20). Genes: IB211_03005c (A0A0S2W7R3)
  L-lysyl-[lipoyl-carrier protein] + (R)-lipoate + ATP = N(6)-[(R)-lipoyl]-L-lysyl-[lipoyl-carrier protein] + AMP + diphosphate + H(+) [RHEA:49288]
